MapMan bin: Protein modification > glycosylation > N-linked glycosylation > complex N-glycan maturation > beta-1,2-xylosyltransferase
Species: Avicennia marina
Database: MapMan bin assignment (PLAZA 5.0)
Identifier: 18.1.1.6.7
Parent bin: Protein modification > glycosylation > N-linked glycosylation > complex N-glycan maturation

Genes assigned to this bin (1):
- MSTRG.13007
